Organism: Dongia mobilis. Proteins placed by automatic annotation (unreviewed entries).

Sub-pathway: menaquinol from 1,4-dihydroxy-2-naphthoate
Step 2 of 2: demethylmenaquinone methyltransferase (EC 2.1.1.163); 2-methoxy-6-polyprenyl-1,4-benzoquinol methylase (EC 2.1.1.201). Genes: ubiE (A8950_0065, A0A4R6WX46)
  a 2-demethylmenaquinol + S-adenosyl-L-methionine = a menaquinol + S-adenosyl-L-homocysteine + H(+) [RHEA:42640]
  a 2-methoxy-6-(all-trans-polyprenyl)benzene-1,4-diol + S-adenosyl-L-methionine = a 5-methoxy-2-methyl-3-(all-trans-polyprenyl)benzene-1,4-diol + S-adenosyl-L-homocysteine + H(+) [RHEA:28286]

Pathway: menaquinone biosynthesis (quinol/quinone metabolism) in Dongia mobilis.
